Galactose metabolism in Helicobacter winghamensis

Class: Carbohydrate metabolism. Proteins placed by automatic annotation (unreviewed entries).

Member: UDP-glucose 4-epimerase (EC 5.1.3.2). Genes: BCM31_00365 (A0A2N3PHT3)
  UDP-alpha-D-glucose = UDP-alpha-D-galactose [RHEA:22168]
